KBase model GCF_000328685.1: Glycerolipid metabolism
Organism: Natronococcus occultus SP4
4 reactions and 18 genes.
The model file names no subsystems; reactions are grouped by the subsystem or pathway that their identifiers have in BiGG, VMH, KEGG or MetaCyc, so a group may be only a fragment of its pathway.

- NAD + Glycerol <=> NADH + H+ + Glycerone in the cytosol. glycerol:NAD+ 2-oxidoreductase (EC 1.1.1.6), encoded by NATOC_RS16055 and NATOC_RS09435 and NATOC_RS01405.
- ATP + Glycerol <=> ADP + H+ + Glycerol-3-phosphate in the cytosol. ATP:glycerol 3-phosphotransferase (EC 2.7.1.30), encoded by glpK.
- NAD + Glycerol <=> NADH + H+ + D-Glyceraldehyde in the cytosol. Glycerol:NAD+ oxidoreductase (EC 1.1.1.-, 1.1.1.1, 1.1.1.21), encoded by NATOC_RS13280 and NATOC_RS17480 and NATOC_RS20305 and NATOC_RS03760 and NATOC_RS15870 and NATOC_RS15150 and NATOC_RS19295 and NATOC_RS15470.
- H2O + NAD + D-Glyceraldehyde => NADH + 2 H+ + Glycerate in the cytosol. D-Glyceraldehyde:NAD+ oxidoreductase (EC 1.2.1.3), encoded by NATOC_RS15875 and NATOC_RS19025 and NATOC_RS16315 and NATOC_RS09740 and NATOC_RS03665 and xacF.